Organism: Aegilops tauschii
Source: MapMan bin assignment (PLAZA 5.0)

Photophosphorylation (344):
AET0Gv20026200 AET0Gv20026300 AET0Gv20041800 AET0Gv20041900 AET0Gv20053900 AET0Gv20069300 AET0Gv20069500 AET0Gv20072400 AET0Gv20074300 AET0Gv20091500 AET0Gv20092600 AET0Gv20100100 AET0Gv20100200 AET0Gv20104400 AET0Gv20106900 AET0Gv20107100 AET0Gv20107200 AET0Gv20107300 AET0Gv20136300 AET0Gv20155300 AET1Gv20135300 AET1Gv20173100 AET1Gv20173200 AET1Gv20173300 AET1Gv20173700
AET1Gv20253000 AET1Gv20290900 AET1Gv20345100 AET1Gv20347100 AET1Gv20347200 AET1Gv20347300 AET1Gv20387000 AET1Gv20406600 AET1Gv20436800 AET1Gv20447700 AET1Gv20447800 AET1Gv20448100 AET1Gv20449400 AET1Gv20467400 AET1Gv20467500 AET1Gv20468300 AET1Gv20469100 AET1Gv20469600 AET1Gv20469700 AET1Gv20470100 AET1Gv20470200 AET1Gv20470300 AET1Gv20480500 AET1Gv20515100 AET1Gv20517800
AET1Gv20523000 AET1Gv20566100 AET1Gv20611500 AET1Gv20711000 AET1Gv20719700 AET1Gv20727300 AET1Gv20750000 AET1Gv20750100 AET1Gv20750200 AET1Gv20789200 AET1Gv20796900 AET1Gv20797300 AET1Gv20827000 AET1Gv20888200 AET1Gv20889600 AET1Gv20942900 AET1Gv20962000 AET1Gv20963700 AET1Gv20964600 AET1Gv20966900 AET1Gv20967000 AET1Gv20967100 AET1Gv20967200 AET1Gv20996400 AET2Gv20036600
AET2Gv20036800 AET2Gv20039600 AET2Gv20083000 AET2Gv20106600 AET2Gv20168200 AET2Gv20226400 AET2Gv20426100 AET2Gv20434700 AET2Gv20439100 AET2Gv20442700 AET2Gv20442800 AET2Gv20457600 AET2Gv20478100 AET2Gv20500200 AET2Gv20517500 AET2Gv20521000 AET2Gv20552900 AET2Gv20561500 AET2Gv20570700 AET2Gv20572400 AET2Gv20574200 AET2Gv20601000 AET2Gv20612100 AET2Gv20612300 AET2Gv20632300
AET2Gv20635100 AET2Gv20668400 AET2Gv20671400 AET2Gv20686300 AET2Gv20708400 AET2Gv20718600 AET2Gv20726300 AET2Gv20730000 AET2Gv20733200 AET2Gv20750100 AET2Gv20833100 AET2Gv20845900 AET2Gv20863700 AET2Gv21044900 AET2Gv21121600 AET2Gv21123500 AET2Gv21157400 AET2Gv21168400 AET2Gv21209400 AET2Gv21209700 AET2Gv21209800 AET2Gv21219000 AET3Gv20017400 AET3Gv20025500 AET3Gv20118600
AET3Gv20118800 AET3Gv20118900 AET3Gv20119000 AET3Gv20167800 AET3Gv20245700 AET3Gv20261400 AET3Gv20262300 AET3Gv20392800 AET3Gv20425700 AET3Gv20499600 AET3Gv20520700 AET3Gv20525200 AET3Gv20555900 AET3Gv20646800 AET3Gv20681000 AET3Gv20684900 AET3Gv20701800 AET3Gv20723700 AET3Gv20747600 AET3Gv20754300 AET3Gv20801200 AET3Gv20810100 AET3Gv20834500 AET3Gv20849200 AET3Gv20866500
AET3Gv20911400 AET3Gv20912900 AET3Gv20961500 AET3Gv20966700 AET3Gv21010100 AET3Gv21010200 AET3Gv21062300 AET3Gv21097000 AET3Gv21099700 AET3Gv21124800 AET3Gv21147600 AET3Gv21147800 AET3Gv21170900 AET3Gv21212800 AET3Gv21229600 AET4Gv20005700 AET4Gv20024900 AET4Gv20043300 AET4Gv20043400 AET4Gv20043500 AET4Gv20045100 AET4Gv20045200 AET4Gv20045400 AET4Gv20046100 AET4Gv20046200
AET4Gv20046500 AET4Gv20046600 AET4Gv20048300 AET4Gv20061000 AET4Gv20067300 AET4Gv20084900 AET4Gv20085900 AET4Gv20086000 AET4Gv20090400 AET4Gv20171600 AET4Gv20185400 AET4Gv20224900 AET4Gv20266900 AET4Gv20295900 AET4Gv20296000 AET4Gv20296100 AET4Gv20345500 AET4Gv20387900 AET4Gv20388200 AET4Gv20388400 AET4Gv20392300 AET4Gv20392400 AET4Gv20401700 AET4Gv20430200 AET4Gv20442700
AET4Gv20476500 AET4Gv20493900 AET4Gv20516700 AET4Gv20520800 AET4Gv20523700 AET4Gv20524300 AET4Gv20564300 AET4Gv20568100 AET4Gv20600900 AET4Gv20670200 AET4Gv20676400 AET4Gv20685000 AET4Gv20708300 AET4Gv20771900 AET4Gv20822800 AET5Gv20014100 AET5Gv20014300 AET5Gv20014600 AET5Gv20014700 AET5Gv20015000 AET5Gv20017100 AET5Gv20017300 AET5Gv20148700 AET5Gv20225500 AET5Gv20237700
AET5Gv20277200 AET5Gv20298200 AET5Gv20298300 AET5Gv20307400 AET5Gv20361000 AET5Gv20405700 AET5Gv20446900 AET5Gv20530200 AET5Gv20530300 AET5Gv20530500 AET5Gv20531200 AET5Gv20554800 AET5Gv20569800 AET5Gv20604300 AET5Gv20632200 AET5Gv20743400 AET5Gv20780800 AET5Gv20784300 AET5Gv20784800 AET5Gv20809800 AET5Gv20869700 AET5Gv20901700 AET5Gv20919800 AET5Gv20930600 AET5Gv20933300
AET5Gv20947800 AET5Gv20947900 AET5Gv20956200 AET5Gv21053200 AET5Gv21053400 AET5Gv21059900 AET5Gv21070900 AET5Gv21072500 AET5Gv21114600 AET5Gv21149900 AET5Gv21150700 AET5Gv21215400 AET5Gv21221900 AET5Gv21238700 AET5Gv21238800 AET6Gv20015200 AET6Gv20043500 AET6Gv20064600 AET6Gv20119300 AET6Gv20124800 AET6Gv20203300 AET6Gv20205800 AET6Gv20210400 AET6Gv20224700 AET6Gv20245800
AET6Gv20246300 AET6Gv20246500 AET6Gv20330000 AET6Gv20402600 AET6Gv20428100 AET6Gv20471600 AET6Gv20508700 AET6Gv20562200 AET6Gv20581400 AET6Gv20581600 AET6Gv20734800 AET6Gv20753200 AET6Gv20762000 AET6Gv20775300 AET6Gv20778500 AET6Gv20779100 AET6Gv20787600 AET6Gv20854900 AET6Gv20855000 AET6Gv20855200 AET6Gv20855400 AET6Gv20881600 AET6Gv20889100 AET6Gv20922100 AET6Gv20949600
AET6Gv20986600 AET7Gv20000100 AET7Gv20079800 AET7Gv20275100 AET7Gv20346600 AET7Gv20349800 AET7Gv20365000 AET7Gv20402800 AET7Gv20457000 AET7Gv20482000 AET7Gv20502400 AET7Gv20502500 AET7Gv20521600 AET7Gv20535900 AET7Gv20563000 AET7Gv20662500 AET7Gv20671000 AET7Gv20671300 AET7Gv20683400 AET7Gv20698100 AET7Gv20698300 AET7Gv20708600 AET7Gv20709400 AET7Gv20716600 AET7Gv20733500
AET7Gv20762700 AET7Gv20782400 AET7Gv20784600 AET7Gv20892800 AET7Gv20930500 AET7Gv20988500 AET7Gv21002900 AET7Gv21004400 AET7Gv21033800 AET7Gv21127500 AET7Gv21158700 AET7Gv21177400 AET7Gv21228200 AET7Gv21280000 AET7Gv21316300 AET7Gv21318900 AET7Gv21350500 AET7Gv21354900 AET7Gv21356600

Calvin cycle (35):
AET1Gv20322900, AET1Gv20540900, AET1Gv20747000, AET2Gv20083000, AET2Gv20124700, AET2Gv20141500, AET2Gv20517400, AET2Gv20708400, AET2Gv20733300, AET3Gv20053100, AET3Gv20822400, AET4Gv20230400, AET4Gv20276400, AET4Gv20539600, AET4Gv20694000, AET4Gv20763800, AET4Gv20857100, AET5Gv20286300, AET5Gv20416000, AET5Gv20416100, AET5Gv20519600, AET5Gv20555600, AET5Gv21063700, AET5Gv21215400, AET6Gv20015200,
AET6Gv20064600, AET6Gv20160900, AET6Gv20681200, AET7Gv20079800, AET7Gv20177900, AET7Gv20423100, AET7Gv20450400, AET7Gv20699500, AET7Gv20845600, AET7Gv20854400

Photorespiration (25):
AET1Gv20166100, AET1Gv20268300, AET1Gv20509100, AET1Gv20548400, AET2Gv20055300, AET2Gv20055400, AET2Gv20056300, AET2Gv20565900, AET2Gv20589200, AET2Gv20783800, AET2Gv21032700, AET2Gv21032800, AET2Gv21086900, AET3Gv20347100, AET3Gv20611300, AET3Gv20640600, AET3Gv20859600, AET4Gv20142100, AET5Gv20427700, AET5Gv20989600, AET6Gv20002600, AET6Gv20402200, AET6Gv20771600, AET7Gv20596600, AET7Gv21300000

CAM/C4 (11):
AET3Gv20697300 AET3Gv20322200 AET3Gv20013000 AET2Gv20852100 AET6Gv20540500 AET6Gv20925800 AET5Gv20452400 AET1Gv20403100 AET6Gv20925900 AET6Gv20603600 AET7Gv20834000

Carbon dioxide-bicarbonate interconversion (14):
AET4Gv20249400, AET5Gv20565300, AET2Gv20668900, AET5Gv20579600, AET5Gv20660100, AET7Gv21216400, AET3Gv20563900, AET7Gv20235900, AET7Gv21299300, AET7Gv20936400, AET1Gv21045700, AET7Gv20237000, AET3Gv20564500, AET5Gv20660400

MapMan bin: Photosynthesis
Identifier: 1
Child terms with annotated genes: Photosynthesis > photophosphorylation (344); Photosynthesis > calvin cycle (35); Photosynthesis > photorespiration (25); Photosynthesis > CAM/C4 photosynthesis (11); Photosynthesis > carbon dioxide-bicarbonate interconversion (14)
